Organism: Megalodesulfovibrio gigas DSM 1382 = ATCC 19364. Proteins placed by automatic annotation (unreviewed entries).

Sub-pathway: GMP from XMP (L-Gln route)
Step 1 of 1: GMP synthase (glutamine-hydrolyzing) (EC 6.3.5.2). Genes: quaA (DGI_2198, T2GCV1)
  XMP + L-glutamine + ATP + H2O = GMP + L-glutamate + AMP + diphosphate + 2 H(+) [RHEA:11680]

Pathway: GMP biosynthesis (purine metabolism) in Megalodesulfovibrio gigas DSM 1382 = ATCC 19364.
